Ether lipid metabolism - Suncus etruscus (white-toothed pygmy shrew)
KEGG pathway setr00565
Organism: Suncus etruscus (white-toothed pygmy shrew) (Eukaryotes > Animals > Mammals > Eulipotyphla)
Genes are placed on KEGG's reference pathway by orthology. The organism may not use every step.
Class: Metabolism > Lipid metabolism

Sulfoglycolipids biosynthesis, ceramide/1-alkyl-2-acylglycerol => sulfatide/seminolipid (module M00067, complete in this genome):
1. N-Acylsphingosine => Galactosylceramide. UDP-alpha-D-galactose + N-Acylsphingosine <=> UDP + Galactosylceramide (R01500, EC 2.4.1.47). Catalysed by ceramide galactosyltransferase: UGT8 (126027875).
2. Galactosylceramide => Sulfatide. 3'-Phosphoadenylyl sulfate + Galactosylceramide <=> Adenosine 3',5'-bisphosphate + Sulfatide (R04017, EC 2.8.2.11). Catalysed by galactosylceramide sulfotransferase: GAL3ST1 (126030602).
3. New starting compound: 1-Alkyl-2-acylglycerol => Galactosyl-1-alkyl-2-acylglycerol. 1-Alkyl-2-acylglycerol + UDP-alpha-D-galactose <=> Galactosyl-1-alkyl-2-acylglycerol + UDP (R10804, EC 2.4.1.47). Catalysed by ceramide galactosyltransferase: UGT8.
4. Galactosyl-1-alkyl-2-acylglycerol => Seminolipid. 3'-Phosphoadenylyl sulfate + Galactosyl-1-alkyl-2-acylglycerol <=> Adenosine 3',5'-bisphosphate + Seminolipid (R10805, EC 2.8.2.11). Catalysed by galactosylceramide sulfotransferase: GAL3ST1.

Further reactions:
- 1-(1-Alkenyl)-sn-glycero-3-phosphocholine => sn-Glycero-3-phosphocholine. 1-(1-Alkenyl)-sn-glycero-3-phosphocholine + H2O <=> Aldehyde + sn-Glycero-3-phosphocholine (R02745, EC 3.3.2.2). Catalysed by alkenylglycerophosphocholine hydrolase: TMEM86A (126018970), TMEM86B (126028029).
- sn-Glycero-3-phosphoethanolamine => 1-(1-Alkenyl)-sn-glycero-3-phosphoethanolamine. 1-(1-Alkenyl)-sn-glycero-3-phosphoethanolamine + H2O <=> Aldehyde + sn-Glycero-3-phosphoethanolamine (R03415, EC 3.3.2.2). Catalysed by alkenylglycerophosphocholine hydrolase: TMEM86A, TMEM86B.
- 1-(1-Alkenyl)-sn-glycero-3-phosphoethanolamine => O-1-Alk-1-enyl-2-acyl-sn-glycero-3-phosphoethanolamine. Acyl-CoA + 1-(1-Alkenyl)-sn-glycero-3-phosphoethanolamine <=> CoA + O-1-Alk-1-enyl-2-acyl-sn-glycero-3-phosphoethanolamine (R04413, EC 2.3.1.121). Catalysed by lysophospholipid acyltransferase: LPCAT4 (126032555).
- O-1-Alk-1-enyl-2-acyl-sn-glycero-3-phosphoethanolamine => 1-(1-Alkenyl)-sn-glycero-3-phosphoethanolamine. O-1-Alk-1-enyl-2-acyl-sn-glycero-3-phosphoethanolamine + H2O <=> 1-(1-Alkenyl)-sn-glycero-3-phosphoethanolamine + Carboxylate (R07379, EC 3.1.1.4). Catalysed by secretory phospholipase A2: PLA2G1B (126001021), 126001022, 126001611, 126001612, 126006641, PLA2G5 (126006644), 126006645, PLA2G2C (126006982), PLA2G2F (126006983), PLA2G2D (126006984), 126006985, 126006987, 126006989, PLA2G2E (126006991), PLA2G3 (126029781), PLA2G12B (126030951); phospholipase B1, membrane-associated: PLB1 (126024298), 126024306, 126024307; cytosolic phospholipase A2: PLA2G4A (126014260), PLA2G4B (126020067), PLA2G4D (126020108), PLA2G4F (126020233), PLA2G4E (126020234); calcium-independent phospholipase A2: PLA2G6 (126006213); HRAS-like suppressor 3: 126017864, 126018770.
- 1-(1-Alkenyl)-sn-glycero-3-phosphoethanolamine => 1-(1-Alkenyl)-sn-glycerol. 1-(1-Alkenyl)-sn-glycero-3-phosphoethanolamine + H2O <=> 1-(1-Alkenyl)-sn-glycerol + Ethanolamine phosphate (R07380, EC 3.1.4.-). Catalysed by ectonucleotide pyrophosphatase/phosphodiesterase family member 6: ENPP6 (126006095).
- 1-(1-Alkenyl)-sn-glycero-3-phosphoethanolamine => 1-(1-Alkenyl)-sn-glycero-3-phosphate. 1-(1-Alkenyl)-sn-glycero-3-phosphoethanolamine + H2O <=> 1-(1-Alkenyl)-sn-glycero-3-phosphate + Ethanolamine (R07388, EC 3.1.4.39). Catalysed by ectonucleotide pyrophosphatase/phosphodiesterase family member 2: ENPP2 (126009049); lysophospholipase D: GDPD1 (126006941), GDPD3 (126029541).
- O-1-Alk-1-enyl-2-acyl-sn-glycero-3-phosphoethanolamine <=> 1-Alkenyl-2-acylglycerol. O-1-Alk-1-enyl-2-acyl-sn-glycero-3-phosphoethanolamine + CMP <=> 1-Alkenyl-2-acylglycerol + CDP-ethanolamine (R07384, EC 2.7.8.1). Catalysed by ethanolaminephosphotransferase: SELENOI (126024038); choline/ethanolamine phosphotransferase: CEPT1 (125997303).
- O-1-Alk-1-enyl-2-acyl-sn-glycero-3-phosphoethanolamine => 2-Acyl-1-(1-alkenyl)-sn-glycero-3-phosphate. O-1-Alk-1-enyl-2-acyl-sn-glycero-3-phosphoethanolamine + H2O <=> 2-Acyl-1-(1-alkenyl)-sn-glycero-3-phosphate + Ethanolamine (R07385, EC 3.1.4.4). Catalysed by phospholipase D1/2: PLD1 (126011919), PLD2 (126012160); phospholipase D3/4: PLD3 (126028131), PLD4 (126033348).
- 1-Alkyl-2-acetyl-sn-glycerol => 2-Acetyl-1-alkyl-sn-glycero-3-phosphocholine. CDP-choline + 1-Alkyl-2-acetyl-sn-glycerol <=> CMP + 2-Acetyl-1-alkyl-sn-glycero-3-phosphocholine (R04321, EC 2.7.8.2). Catalysed by diacylglycerol cholinephosphotransferase: CHPT1 (126021943); choline/ethanolamine phosphotransferase: CEPT1.
- 2-Acetyl-1-alkyl-sn-glycero-3-phosphocholine => 1-Organyl-2-lyso-sn-glycero-3-phosphocholine. 2-Acetyl-1-alkyl-sn-glycero-3-phosphocholine + H2O <=> 1-Organyl-2-lyso-sn-glycero-3-phosphocholine + Acetate (R04452, EC 3.1.1.47). Catalysed by platelet-activating factor acetylhydrolase: PLA2G7 (125996566), PAFAH2 (126011166); platelet-activating factor acetylhydrolase IB subunit alpha: PAFAH1B1 (126020919); platelet-activating factor acetylhydrolase IB subunit beta/gamma: PAFAH1B2 (126015605), PAFAH1B3 (126028160).
- 1-Organyl-2-lyso-sn-glycero-3-phosphocholine => 2-Acetyl-1-alkyl-sn-glycero-3-phosphocholine. Acetyl-CoA + 1-Organyl-2-lyso-sn-glycero-3-phosphocholine <=> CoA + 2-Acetyl-1-alkyl-sn-glycero-3-phosphocholine (R03437, EC 2.3.1.67). Catalysed by lysophosphatidylcholine acyltransferase / lyso-PAF acetyltransferase: LPCAT1 (126000786), 126006784, LPCAT2 (126027096); lysophospholipid acyltransferase: LPCAT4.
- 1-Organyl-2-lyso-sn-glycero-3-phosphocholine => 1-Radyl-2-acyl-sn-glycero-3-phosphocholine. Acyl-CoA + 1-Organyl-2-lyso-sn-glycero-3-phosphocholine <=> CoA + 1-Radyl-2-acyl-sn-glycero-3-phosphocholine (R03438, EC 2.3.1.23). Catalysed by lysophosphatidylcholine acyltransferase / lyso-PAF acetyltransferase: LPCAT1, 126006784, LPCAT2.
- 1-Radyl-2-acyl-sn-glycero-3-phosphocholine => 1-Organyl-2-lyso-sn-glycero-3-phosphocholine. 1-Radyl-2-acyl-sn-glycero-3-phosphocholine + H2O <=> 1-Organyl-2-lyso-sn-glycero-3-phosphocholine + Carboxylate (R07387, EC 3.1.1.4). Catalysed by secretory phospholipase A2: PLA2G1B, 126001022, 126001611, 126001612, 126006641, PLA2G5, 126006645, PLA2G2C, PLA2G2F, PLA2G2D, 126006985, 126006987, 126006989, PLA2G2E, PLA2G3, PLA2G12B; phospholipase B1, membrane-associated: PLB1, 126024306, 126024307; cytosolic phospholipase A2: PLA2G4A, PLA2G4B, PLA2G4D, PLA2G4F, PLA2G4E; calcium-independent phospholipase A2: PLA2G6; HRAS-like suppressor 3: 126017864, 126018770.
- 2-Acyl-1-alkyl-sn-glycero-3-phosphate => 1-Alkyl-2-acylglycerol. 2-Acyl-1-alkyl-sn-glycero-3-phosphate + H2O <=> 1-Alkyl-2-acylglycerol + Orthophosphate (R04162, EC 3.1.3.4). Catalysed by phospholipid phosphatase: PLPP1 (126000943), PLPP3 (126010980), PLPP2 (126030829).
- 1-Alkyl-2-acylglycerol => 1-Alkyl-2-acylglycerophosphoethanolamine. CDP-ethanolamine + 1-Alkyl-2-acylglycerol <=> CMP + 1-Alkyl-2-acylglycerophosphoethanolamine (R06364, EC 2.7.8.1). Catalysed by ethanolaminephosphotransferase: SELENOI; choline/ethanolamine phosphotransferase: CEPT1.
- 1-Alkyl-2-acylglycerophosphoethanolamine => O-1-Alk-1-enyl-2-acyl-sn-glycero-3-phosphoethanolamine. 1-Alkyl-2-acylglycerophosphoethanolamine + 2 Ferrocytochrome b5 + Oxygen + 2 H+ <=> O-1-Alk-1-enyl-2-acyl-sn-glycero-3-phosphoethanolamine + 2 Ferricytochrome b5 + 2 H2O (R04571, EC 1.14.19.77). Catalysed by plasmanylethanolamine desaturase: PEDS1 (126019155).
- 1-Alkyl-2-acylglycerol => 1-Radyl-2-acyl-sn-glycero-3-phosphocholine. 1-Alkyl-2-acylglycerol + CDP-choline <=> 1-Radyl-2-acyl-sn-glycero-3-phosphocholine + CMP (R07389, EC 2.7.8.2). Catalysed by diacylglycerol cholinephosphotransferase: CHPT1; choline/ethanolamine phosphotransferase: CEPT1.
- Acylglycerone phosphate => O-Alkylglycerone phosphate. Acylglycerone phosphate + Long-chain alcohol <=> O-Alkylglycerone phosphate + Long-chain acid anion (R04311, EC 2.5.1.26). Catalysed by alkyldihydroxyacetonephosphate synthase: AGPS (126009055).

Modules complete in this genome:
- Sulfoglycolipids biosynthesis, ceramide/1-alkyl-2-acylglycerol => sulfatide/seminolipid (M00067)
